One subsystem of Hypericibacter-adhaerens (paromita98/RECONSTRUCTION-OF-GENOME-SCALE-METABOLIC-MODEL), a genome-scale metabolic model of Hypericibacter adhaerens: 3 reactions and 2 genes.

- D-mannose-6-phosphate <-> D-fructose-6-phosphate in the cytosol. D-mannose-6-phosphate aldose-ketose-isomerase (EC 5.3.1.8), encoded by NZ_CP042582_1_4174878_4176278.
- D-mannose-6-phosphate <-> D-Mannose1-phosphate in the cytosol. D-Mannose 6-phosphate 1,6-phosphomutase (EC 5.4.2.8, 2.7.5.7), encoded by NZ_CP042582_1_1564666_1565994.
- D-mannose-6-phosphate <-> 6-O-phosphonato-beta-D-fructofuranose in the cytosol. D-mannose-6-phosphate aldose-ketose-isomerase (EC 5.3.1.8), encoded by NZ_CP042582_1_4174878_4176278.

Genes: NZ_CP042582_1_4174878_4176278, NZ_CP042582_1_1564666_1565994

Subsystem: beta-(1,4)-mannan degradation